Pantothenate and CoA biosynthesis - Drosophila virilis
KEGG pathway dvi00770
Organism: Drosophila virilis (Eukaryotes > Animals > Insects > Diptera)
Derived from the reference map by orthology, which does not show that the pathway is active here.
Class: Metabolism > Metabolism of cofactors and vitamins

## Coenzyme A biosynthesis, pantothenate => CoA (module M00120, complete in this genome)
1) Pantothenate => D-4'-Phosphopantothenate. ATP + Pantothenate <=> ADP + D-4'-Phosphopantothenate (R03018, EC 2.7.1.33). Catalysed by type II pantothenate kinase: fbl (6624484), 6627614.
2) D-4'-Phosphopantothenate => (R)-4'-Phosphopantothenoyl-L-cysteine. ATP + D-4'-Phosphopantothenate + L-Cysteine <=> AMP + Diphosphate + (R)-4'-Phosphopantothenoyl-L-cysteine (R04230, EC 6.3.2.51). Catalysed by phosphopantothenate---cysteine ligase (ATP): Ppcs (6629969).
3) (R)-4'-Phosphopantothenoyl-L-cysteine => Pantetheine 4'-phosphate. (R)-4'-Phosphopantothenoyl-L-cysteine <=> Pantetheine 4'-phosphate + CO2 (R03269, EC 4.1.1.36). Catalysed by phosphopantothenoylcysteine decarboxylase: Ppcdc (6626955).
4) Pantetheine 4'-phosphate <=> Dephospho-CoA. ATP + Pantetheine 4'-phosphate <=> Diphosphate + Dephospho-CoA (R03035, EC 2.7.7.3). Catalysed by phosphopantetheine adenylyltransferase / dephospho-CoA kinase: Ppat-Dpck (6622234).
5) Dephospho-CoA => CoA. ATP + Dephospho-CoA <=> ADP + CoA (R00130, EC 2.7.1.24). Catalysed by phosphopantetheine adenylyltransferase / dephospho-CoA kinase: Ppat-Dpck.

## Pyrimidine degradation, uracil => beta-alanine, thymine => 3-aminoisobutanoate (module M00046, complete in this genome)
1) Uracil <=> 5,6-Dihydrouracil. 5,6-Dihydrouracil + NADP+ <=> Uracil + NADPH + H+ (R00978, EC 1.3.1.2). Catalysed by dihydropyrimidine dehydrogenase (NADP+): su(r) (6632051).
2) 5,6-Dihydrouracil => 3-Ureidopropionate. 5,6-Dihydrouracil + H2O <=> 3-Ureidopropionate (R02269, EC 3.5.2.2). Catalysed by dihydropyrimidinase: 6624974, 6625237, CRMP (6633055).
3) 3-Ureidopropionate => beta-Alanine. 3-Ureidopropionate + H2O <=> beta-Alanine + CO2 + Ammonia (R00905, EC 3.5.1.6). Catalysed by beta-ureidopropionase: 116650873, 6636439.
4) New starting compound: Thymine => (R)-5,6-Dihydrothymine. (R)-5,6-Dihydrothymine + NADP+ <=> Thymine + NADPH + H+ (R01415, EC 1.3.1.2). Catalysed by dihydropyrimidine dehydrogenase (NADP+): su(r).
5) (R)-5,6-Dihydrothymine => (R)-3-Ureidoisobutyrate. (R)-5,6-Dihydrothymine + H2O <=> (R)-3-Ureidoisobutyrate (R03055, EC 3.5.2.2). Catalysed by dihydropyrimidinase: 6624974, 6625237, CRMP.
6) (R)-3-Ureidoisobutyrate => (R)-3-Amino-2-methylpropanoate. (R)-3-Ureidoisobutyrate + H2O <=> (R)-3-Amino-2-methylpropanoate + CO2 + Ammonia (R04666, EC 3.5.1.6). Catalysed by beta-ureidopropionase: 116650873, 6636439.

## Further reactions
L-Valine <=> 3-Methyl-2-oxobutanoic acid. L-Valine + 2-Oxoglutarate <=> 3-Methyl-2-oxobutanoic acid + L-Glutamate (R01214, EC 2.6.1.42). Catalysed by branched-chain amino acid aminotransferase: Bcat (6636142).
L-Aspartate => beta-Alanine. L-Aspartate <=> beta-Alanine + CO2 (R00489, EC 4.1.1.11). Catalysed by sulfinoalanine decarboxylase / aspartate 1-decarboxylase: 6622369, b (6634338).
3-Aminopropanal => beta-Alanine. 3-Aminopropanal + NAD+ + H2O <=> beta-Alanine + NADH + H+ (R00904, EC 1.2.1.3). Catalysed by aldehyde dehydrogenase (NAD+): 6630574, Aldh (6634108).
CoA + Apo-[acyl-carrier protein] => Acyl-carrier protein + Adenosine 3',5'-bisphosphate. CoA + Apo-[acyl-carrier protein] <=> Adenosine 3',5'-bisphosphate + Acyl-carrier protein (R01625, EC 2.7.8.-). Catalysed by 4'-phosphopantetheinyl transferase: 6623195.
Pantetheine => Pantetheine 4'-phosphate. ATP + Pantetheine <=> ADP + Pantetheine 4'-phosphate (R02971, EC 2.7.1.33). Catalysed by type II pantothenate kinase: fbl, 6627614.
N-((R)-Pantothenoyl)-L-cysteine => (R)-4'-Phosphopantothenoyl-L-cysteine. ATP + N-((R)-Pantothenoyl)-L-cysteine <=> ADP + (R)-4'-Phosphopantothenoyl-L-cysteine (R04391, EC 2.7.1.33). Catalysed by type II pantothenate kinase: fbl, 6627614.

## Modules complete in this genome
Pyrimidine degradation, uracil => beta-alanine, thymine => 3-aminoisobutanoate (M00046)
Coenzyme A biosynthesis, pantothenate => CoA (M00120)
